AGORA2 Brevibacterium senegalense JC43, a genome-scale metabolic model of Brevibacterium senegalense JC43: subsystems with one or two reactions

Benzoate degradation
- Muconolactone <-> 5-Oxo-4,5-dihydrofuran-2-acetate in the cytosol. 2-Oxo-2,5-dihydrofuran-5-acetate delta3-delat2-isomerase (EC 5.3.3.4), encoded by HGBR_RS12250.

Carbon fixation pathways in prokaryotes
- 3-hydroxypropanoyl-CoA(4-) <-> Water + acryloyl-CoA(4-) in the cytosol. 3-Hydroxypropionyl-CoA hydro-lyase, encoded by HGBR_RS08640 or HGBR_RS14790 or HGBR_RS06740 or HGBR_RS04495 or HGBR_RS08970 or HGBR_RS04940 or HGBR_RS08510 or HGBR_RS09045 or HGBR_RS04140 or HGBR_RS05555 or HGBR_RS06410 or HGBR_RS10180 or HGBR_RS11420.

Aminobenzoate degradation
- 4-nitrophenyl phosphate(2-) + Water -> proton + hydrogenphosphate + 4-Hydroxynitrobenzene, p-Nitrophenol in the cytosol. 4-Nitrophenyl phosphate phosphohydrolase (EC 3.1.3.1, 3.1.3.2, 3.1.3.41), encoded by HGBR_RS13350.

Biotin metabolism
- Holocarboxylase (biotin covalent bound to Lys residue of apoC) + ATP + Bicarbonate -> ADP + Carboxybiotin-carboxyl-carrier protein + proton + hydrogenphosphate in the cytosol. biotin-carboxyl-carrier-protein:carbon-dioxide ligase (ADP-forming), encoded by unknown gene and HGBR_RS10015 and unknown gene and HGBR_RS10015.

Drug metabolism
- Gemcitabine + Water + proton -> 2,2-Difluorodeoxyuridine + Ammonium in the cytosol. Cytidine Deaminase (Gemcitabine), encoded by 1033736.3.646.peg.
- 5-Fluorocytosine + Water + proton -> 5-Fluorouracil + Ammonium in the cytosol. Cytosine Deaminase (5-Fluorocytosine), encoded by 1033736.3.2317.peg or 1033736.3.2355.peg.

Nucleotide sugar metabolism
- dTTP + D-Glucose 1-phosphate + proton -> dTDP-glucose(2-) + Diphosphate in the cytosol. Glucose-1-Phosphate Thymidylyltransferase (EC 2.7.7.24), encoded by HGBR_RS05285.
- dTDP-glucose(2-) -> dTDP-4-dehydro-6-deoxy-alpha-D-glucose(2-) + Water in the cytosol. DTDPglucose 4, 6-Dehydratase (EC 4.2.1.46), encoded by HGBR_RS05300.

tRNA Charging
- ATP + L-glutamate + tRNA (Glu) -> AMP + L-Glutamyl-tRNA(Glu) + Diphosphate in the cytosol. Glutamyl-tRNA synthetase (EC 6.1.1.17), encoded by HGBR_RS08450.

Tetrahydrobiopterin metabolism
- GTP + Water -> 7,8-dihydroneopterin 3-triphosphate(4-) + Formate + proton in the cytosol. GTP Cyclohydrolase I (EC 3.5.4.16), encoded by HGBR_RS17650.
- 4a-hydroxytetrahydrobiopterin -> 6,7-dihydrobiopterin + Water in the cytosol. Tetrahydrobiopterin-4A-Carbinolamine Dehydratase, encoded by HGBR_RS04890.

Miscellaneous
- Carbon dioxide + Water <-> proton + Bicarbonate in the cytosol. Carboxylic Acid Dissociation (EC 4.2.1.1), encoded by HGBR_RS10075.

Nitrogen metabolism
- Nicotinamide adenine dinucleotide - reduced + 2 Nitric oxide + 2 O2 -> proton + Nicotinamide adenine dinucleotide + 2 Nitrate in the cytosol. nitric oxide dioxygenase (EC 1.14.12.17), encoded by HGBR_RS05070.
- Nicotinamide adenine dinucleotide phosphate - reduced + 2 Nitric oxide + 2 O2 -> proton + Nicotinamide adenine dinucleotide phosphate + 2 Nitrate in the cytosol. nitric oxide dioxygenase (EC 1.14.12.17), encoded by HGBR_RS05070.

Oxidative phosphorylation
- Water + Diphosphate -> proton + 2 hydrogenphosphate in the cytosol. Inorganic Diphosphatase (EC 3.6.1.1), encoded by HGBR_RS11575.

Others
- Nicotinamide adenine dinucleotide phosphate + Protein dithiol <-> proton + Nicotinamide adenine dinucleotide phosphate - reduced + Protein disulfide in the cytosol. NADPH protein-disulfide oxidoreductase, encoded by HGBR_RS12690 or HGBR_RS02170.
- Water + Peptide-L-methionine + Oxidized thioredoxin <-> Peptide-L-methionine (R)-S-oxide + Reduced thioredoxin in the cytosol. Peptide-methionine thioredoxin-disulfide S-oxidoreductase, encoded by HGBR_RS12755.

Lipoate metabolism
- ATP + Lipoate <-> lipoyl-AMP(1-) + Diphosphate in the cytosol. RE1944 (EC 2.3.1.65), encoded by HGBR_RS17690 or HGBR_RS08525.

Selenoamino acid metabolism
- ATP + Water + Selenide -> AMP + hydrogenphosphate + Selenophosphate in the cytosol. Selenophosphate Synthase (EC 2.7.9.3), encoded by HGBR_RS13890.

Lipopolysaccharide biosynthesis
- dTDP-4-dehydro-6-deoxy-L-mannose(2-) + proton + Nicotinamide adenine dinucleotide phosphate - reduced <-> dTDP-L-rhamnose + Nicotinamide adenine dinucleotide phosphate in the cytosol. dTDP-4-dehydrorhamnose reductase, reversible (EC 1.1.1.133), encoded by HGBR_RS05295.

Sulfur metabolism
- Reduced FMN + O2 + Taurine -> Aminoacetaldehyde + FMN + Water + proton + Sulfite in the cytosol. FMN-dependent monooxygenase taurine, encoded by HGBR_RS06130.
- proton + Nicotinamide adenine dinucleotide phosphate - reduced + Oxidized thioredoxin <-> Nicotinamide adenine dinucleotide phosphate + Reduced thioredoxin in the cytosol. Thioredoxin reductase (EC 1.8.1.9), encoded by HGBR_RS11960 or HGBR_RS17815 or HGBR_RS10505 or HGBR_RS03020.